A KEGG organism pathway
Organism: Paraburkholderia caribensis (Prokaryotes > Bacteria > Betaproteobacteria > Paraburkholderia)
Projected from a reference pathway through KEGG orthologs, so not all of it need apply to this organism.

Genes:
- K788_0006617: DNA-(apurinic or apyrimidinic site) lyase/endonuclease III [K10773; EC 3.2.2.-, 4.2.99.18]
- K788_0002665: Uracil-DNA glycosylase [K03648; EC 3.2.2.27]
- K788_0004016: A/G-specific DNA-adenine glycosylase [K03575; EC 3.2.2.31]
- K788_0007013: DNA-3-methyladenine glycosylase II [K03652; EC 3.2.2.21]
- K788_0002778: DNA-3-methyladenine glycosylase II [K03652; EC 3.2.2.21]
- K788_0004017: DNA-(apurinic or apyrimidinic site) lyase [K10563; EC 3.2.2.23, 4.2.99.18]
- K788_0003716: DNA-3-methyladenine glycosylase II [K01247; EC 3.2.2.21]
- K788_0003559: DNA-3-methyladenine glycosylase II [K01247; EC 3.2.2.21]
- K788_0006129: DNA-3-methyladenine glycosylase I [K01246; EC 3.2.2.20]
- K788_0003671: DNA-3-methyladenine glycosylase I [K01246; EC 3.2.2.20]
- K788_0006005: G/U mismatch-specific uracil-DNA glycosylase [K03649; EC 3.2.2.28]
- K788_0003750: Uracil-DNA glycosylase, family 4 [K21929; EC 3.2.2.27]
- K788_0002902: Uracil-DNA glycosylase, putative family 6 [K21929; EC 3.2.2.27]
- K788_0003813: Uracil-DNA glycosylase, putative family 6 [K21929; EC 3.2.2.27]
- K788_0003487: Exodeoxyribonuclease III [K01142; EC 3.1.11.2]
- K788_0006533: Exodeoxyribonuclease III [K01142; EC 3.1.11.2]
- K788_0005701: Exodeoxyribonuclease III [K01142; EC 3.1.11.2]
- K788_0000386: DNA polymerase I [K02335; EC 2.7.7.7]
- K788_0007491: Single-stranded-DNA-specific exonuclease RecJ [K07462; EC 3.1.-.-]
- K788_0003772: DNA ligase [K01972; EC 6.5.1.2]

Name of this pathway: Base excision repair - Paraburkholderia caribensis
KEGG pathway bcai03410
Class: Genetic Information Processing > Replication and repair
